A KEGG organism pathway
Organism: Haliotis rufescens (red abalone) (Eukaryotes > Animals > other Protostomes > Mollusks)
Derived from the reference map by orthology, which does not show that the pathway is active here.

[Reaction sequence 1 (genes listed for only part of it)]
(1) D-Glucose 1-phosphate => UDP-glucose. UTP + D-Glucose 1-phosphate <=> Diphosphate + UDP-glucose (R00289, EC 2.7.7.9). Catalysed by UTP--glucose-1-phosphate uridylyltransferase: 124151123.
(2) UDP-glucose => UDP-glucuronate. UDP-glucose + H2O + 2 NAD+ <=> UDP-glucuronate + 2 NADH + 2 H+ (R00286, EC 1.1.1.22). Catalysed by UDPglucose 6-dehydrogenase: 124133715.
(3) UDP-glucuronate <=> beta-D-Glucuronoside. UDP-glucuronate + ROH <=> UDP + beta-D-Glucuronoside (R01383, EC 2.4.1.17). Catalysed by glucuronosyltransferase: 124122346, 124124276, 124132053, 124132055, 124132056, 124132057, 124132058, 124134925, 124135406, 124147287, 124150953.
(4) beta-D-Glucuronoside => D-Glucuronate. H2O + beta-D-Glucuronoside <=> D-Glucuronate + Alcohol (R01478, EC 3.2.1.31). Catalysed by beta-glucuronidase: 124128514, 124140231.
(5) D-Glucuronate <=> L-Gulonate. Reaction R01481. No gene is listed for this step.
(6) L-Gulonate <=> L-Gulono-1,4-lactone. L-Gulono-1,4-lactone + H2O <=> L-Gulonate (R02933, EC 3.1.1.17). Catalysed by gluconolactonase: 124114123, 124114354, 124114359, 124114360, 124114361, 124114365, 124114368, 124123835, 124123836, 124124287, 124146236, 124151286, 124151287.
(7) L-Gulono-1,4-lactone => Ascorbate. L-Gulono-1,4-lactone + Oxygen <=> L-xylo-Hexulonolactone + Hydrogen peroxide (R03184, EC 1.1.3.8). Catalysed by L-gulonolactone oxidase: 124138198. Then: Ascorbate <=> L-xylo-Hexulonolactone (R00647). Non-enzymatic. Alternatively: L-Gulono-1,4-lactone + Oxygen <=> Ascorbate + Hydrogen peroxide (R10053, EC 1.1.3.8). Catalysed by L-gulonolactone oxidase: 124138198.

[Further reactions]
  myo-Inositol => D-Glucuronate. myo-Inositol + Oxygen <=> D-Glucuronate + H2O (R01184, EC 1.13.99.1). Catalysed by inositol oxygenase: 124132195.
  L-Galactose => L-Galactono-1,4-lactone. L-Galactose + NAD+ <=> L-Galactono-1,4-lactone + NADH + H+ (R07675, EC 1.1.1.122). Catalysed by D-threo-aldose 1-dehydrogenase: 124116027.
  UDP-glucuronate => D-Glucuronate. UDP-glucuronate + H2O <=> UDP + D-Glucuronate (R08615, EC 2.4.1.17). Catalysed by glucuronosyltransferase: 124122346, 124124276, 124132053, 124132055, 124132056, 124132057, 124132058, 124134925, 124135406, 124147287, 124150953.
  D-Glucuronolactone <=> D-Glucarate. D-Glucuronolactone + NAD+ + 2 H2O <=> D-Glucarate + NADH + H+ (R02957, EC 1.2.1.3). Catalysed by aldehyde dehydrogenase (NAD+): 124122857, 124147017, 124149938; aldehyde dehydrogenase family 9 member A1: 124146729; aldehyde dehydrogenase family 7 member A1: 124113398.
  2,5-Dioxopentanoate <=> 2-Oxoglutarate. 2,5-Dioxopentanoate + NADP+ + H2O <=> 2-Oxoglutarate + NADPH + H+ (R00264, EC 1.2.1.3). Catalysed by aldehyde dehydrogenase (NAD+): 124122857, 124147017, 124149938.
  Dehydroascorbate <=> Ascorbate. Dehydroascorbate + 2 Glutathione <=> Glutathione disulfide + Ascorbate (R01108, EC 1.8.5.1). Catalysed by glutathione dehydrogenase/transferase: 124136020.
  D-Arabinono-1,4-lactone => Dehydro-D-arabinono-1,4-lactone. D-Arabinono-1,4-lactone + Oxygen <=> Dehydro-D-arabinono-1,4-lactone + Hydrogen peroxide (R02715, EC 1.1.3.37). Catalysed by D-arabinono-1,4-lactone oxidase: 124141685.

Name of this pathway: Ascorbate and aldarate metabolism - Haliotis rufescens (red abalone)
KEGG pathway hrf00053
Class: Metabolism > Carbohydrate metabolism
